Exchange/demand reaction in Bacillus amyloliquefaciens subsp amyloliquefaciens DC 12
Subsystem of AGORA2 Bacillus amyloliquefaciens subsp amyloliquefaciens DC 12, a genome-scale metabolic model of Bacillus amyloliquefaciens subsp amyloliquefaciens DC 12, version 2.01. It holds 191 reactions and 103 genes.

reaction | equation | compartment | EC | gene rule | PMID
DM_atp_c_: Demand for ATP, Cytosolic | ATP + Water => ADP + proton + hydrogenphosphate | cytosol | - | - | -
dreplication: DNA replication | => DNA replication | cytosol | - | g.207940.CDS.3271 and g.207940.CDS.1856 and g.207940.CDS.2227 and g.207940.CDS.1219 and g.207940.CDS.2770 and (g.207940.CDS.2807 or g.207940.CDS.2135) and g.207940.CDS.2144 and g.207940.CDS.1901 and unknown gene and g.207940.CDS.1695 and g.207940.CDS.119 and g.207940.CDS.1913 and unknown gene and g.207940.CDS.4069 and g.207940.CDS.416 and g.207940.CDS.61 and g.207940.CDS.3980 and g.207940.CDS.3779 and g.207940.CDS.2363 and g.207940.CDS.1152 and (g.207940.CDS.594 or g.207940.CDS.2891) and g.207940.CDS.1412 and g.207940.CDS.2218 | -
pbiosynthesis: Protein biosynthesis | => Protein biosynthesis | cytosol | - | g.207940.CDS.4150 and unknown gene and g.207940.CDS.4127 and g.207940.CDS.995 and g.207940.CDS.653 and g.207940.CDS.2388 and unknown gene and g.207940.CDS.1250 and g.207940.CDS.3971 and unknown gene and g.207940.CDS.2472 and unknown gene and g.207940.CDS.4110 and unknown gene and g.207940.CDS.4093 and g.207940.CDS.4040 and unknown gene and g.207940.CDS.2438 and g.207940.CDS.3947 and unknown gene and g.207940.CDS.4144 and g.207940.CDS.4165 and g.207940.CDS.4087 and (g.207940.CDS.2815 or g.207940.CDS.2601) and g.207940.CDS.4177 and unknown gene and g.207940.CDS.4014 and g.207940.CDS.2531 and g.207940.CDS.1999 and g.207940.CDS.1494 and g.207940.CDS.3997 and g.207940.CDS.4121 and g.207940.CDS.2824 and g.207940.CDS.3693 and g.207940.CDS.4016 and g.207940.CDS.4169 and g.207940.CDS.2404 and g.207940.CDS.4123 and g.207940.CDS.2660 and g.207940.CDS.3950 and g.207940.CDS.567 and g.207940.CDS.2922 and g.207940.CDS.3970 and g.207940.CDS.4050 and g.207940.CDS.593 and unknown gene and g.207940.CDS.4079 and unknown gene and g.207940.CDS.1573 and g.207940.CDS.1511 and g.207940.CDS.4018 and g.207940.CDS.601 and g.207940.CDS.1330 and g.207940.CDS.4077 and g.207940.CDS.1544 and (g.207940.CDS.3969 or g.207940.CDS.1498) and g.207940.CDS.4151 and g.207940.CDS.4170 and g.207940.CDS.1652 and g.207940.CDS.1194 and g.207940.CDS.3960 and g.207940.CDS.3955 and unknown gene and g.207940.CDS.614 and g.207940.CDS.274 and g.207940.CDS.1790 and g.207940.CDS.3528 and g.207940.CDS.4041 and unknown gene and (g.207940.CDS.1977 or g.207940.CDS.1138) and g.207940.CDS.1403 and g.207940.CDS.4108 and g.207940.CDS.4086 and (g.207940.CDS.50 or g.207940.CDS.3995) and g.207940.CDS.3554 and g.207940.CDS.2654 and g.207940.CDS.4036 | -
rtranscription: RNA transcription | => RNA transcription | cytosol | - | g.207940.CDS.248 and g.207940.CDS.1838 and unknown gene and g.207940.CDS.3996 and g.207940.CDS.2748 and unknown gene and g.207940.CDS.4088 and g.207940.CDS.3938 and g.207940.CDS.1275 and g.207940.CDS.2591 and g.207940.CDS.836 and g.207940.CDS.2353 and g.207940.CDS.1892 | -
Boundary reactions, cytosol, leaves the system: 2-(Hydroxymethyl)phenol; 5-deoxyribose; 5-Methylthio-D-ribose; Hydroquinone; Biotin; 5-Deoxyadenosine; L-homocysteine; teichuronic acid (GlcA + GalNac, 45 repeating unit).
Boundary reactions, cytosol, both ways: 4,5-dihydroxy-2,3-pentanedione; Produced biomass; Peptidoglycan polymer (n-1 subunits).
Boundary reactions, extracellular space, both ways: 1,2-Diacyl-sn-glycerol (dioctadecanoyl, n-C18:0); (3,4-dihydroxyphenyl)acetate; 3-Hydroxyphenylacetate; 3-methyl-2-oxopentanoate; 4-Aminobutanoate; 4-Aminobenzoate; 4-hydroxybenzoate; L-cysteate(1-); Tyr-194 of apo-glycogenin protein (primer for glycogen synthesis); Acetate; N-acetyl-D-glucosamine; (R)-Acetoin; Adenosine; Adenosylcobalamin; 2-Oxoglutarate; D-alanine; L-alanyl-L-aspartate; L-alanyl-L-glutamine; L-alanyl-L-glutamate; L-alanylglycine; L-alanyl-L-histidine; L-alanyl-L-leucine; L-alanyl-L-threonine; Allantoin; L-arabinose; Arabinotriose; Arbutin; L-arginine; Arsenobetaine; arsenite; arsenate; L-aspartate; (R)-3-hydroxybutyrate; Biotin; Butyrate; butanesulfonate; benzoate; Benzamide; calcium(2+); Cob(I)alamin; Cob(II)alamin; Cadmium; cellobiose; L-cysteinylglycine; Choline; Choline sulfate; Citrate; Chloride; Carbon dioxide; Co2+; L-Carnitine; chromate; cytosine; crotonobetaine; Cu2+; Cytidine; 2-deoxyadenosine; Deoxycytidine; Dextrin; Deoxyguanosine; Deoxyinosine; 2-deoxy-D-ribose; Deoxyuridine; ethanesulfonate; Fe3+; Ferrichrome; Formate; D-Fructose; Fumarate; D-Galactose; galactitol; D-Galacturonate; D-Glucosamine; gamma-butyrobetaine; glycolaldehyde; D-glucose; D-glucuronate; L-glutamine; L-glutamate; Glycine; Glycyl-L-asparagine; Glycyl-L-aspartate; glycine betaine; Glycerol; Glycerol 3-phosphate; Gly-Cys; Glycyl-L-glutamine; Glycyl-L-glutamate; glycogen, structure 2 (glycogenin-1,6-{7[1,4-Glc], 4[1,4-Glc]}); glycogen, structure 4 (glycogenin-1,6-{2[1,4-Glc], [1,4-Glc]}); glycogen, structure 5 (glycogenin-2[1,4-Glc]); Glycylleucine; Glycyl-L-methionine; Glycylphenylalanine; Glycylproline; Glycyl-L-tyrosine; Guanine; proton; Water; hexanesulfonate; Hg2+; Hypoxanthine; Isocitrate; L-isoleucine; myo-inositol; Inosine; Isethionic acid; potassium; D-lactate; L-lactate; Lactose; L-leucine; L-lysine; L-malate; Maltose; D-Mannose; mannotriose (beta-1,4); Melibiose; D-Methionine; L-methionine; L-methionyl-L-alanine; L-Methionine Sulfoxide; magnesium; Mn2+; D-Mannitol; Molybdate; 3-(n-Morpholino)Propanesulfonic Acid; methanesulfonate; Sodium; Nicotinate; Ammonium; Nitrite; Nitrate; O2; Ornithine; oxalate(2-); Lead; L-phenylalanine; Protoheme; hydrogenphosphate; (R)-Pantothenate; Propionate; Diphosphate; Phenylpropanoate; L-proline; Pyridoxamine; Pyridoxal; Pyridoxine; Raffinose; D-ribose.
Boundary reactions, extracellular space, both ways: Riboflavin; Salicin; D-glucitol; L-Sorbitol (iMM904); D-serine; L-serine; sulfate; starch, structure 1 (1,6-{7[1,4-Glc], 4[1,4-Glc]}); starch, structure 2 (1,6-{2[1,4-Glc], [1,4-Glc]}); Stachyose; Succinate; Sucrose; sulfoacetate; Taurine; Thiamin; Thymidine; Trehalose; L-tryptophan; thiosulfate(2-); D-Turanose; uracil; Uridine; L-valine; Xanthine; aldehydo-D-xylose; Zinc.